A KEGG organism pathway
Organism: Onychostruthus taczanowskii (white-rumped snowfinch) (Eukaryotes > Animals > Birds > Passeriformes)
Genes are placed on KEGG's reference pathway by orthology. The organism may not use every step.

## Reactions
L-Tyrosine => L-Tyrosyl-tRNA(Tyr). ATP + L-Tyrosine + tRNA(Tyr) <=> AMP + Diphosphate + L-Tyrosyl-tRNA(Tyr) (R02918, EC 6.1.1.1). Catalysed by tyrosyl-tRNA synthetase: YARS2 (121332930), YARS1 (121342925).
L-Alanine => L-Alanyl-tRNA. ATP + L-Alanine + tRNA(Ala) <=> AMP + Diphosphate + L-Alanyl-tRNA (R03038, EC 6.1.1.7). Catalysed by alanyl-tRNA synthetase: AARS1 (121333833), AARS2 (121335843).
L-Arginine => L-Arginyl-tRNA(Arg). ATP + L-Arginine + tRNA(Arg) <=> AMP + Diphosphate + L-Arginyl-tRNA(Arg) (R03646, EC 6.1.1.19). Catalysed by arginyl-tRNA synthetase: RARS1 (121332219), RARS2 (121340018).
L-Asparagine => L-Asparaginyl-tRNA(Asn). ATP + L-Asparagine + tRNA(Asn) <=> AMP + Diphosphate + L-Asparaginyl-tRNA(Asn) (R03648, EC 6.1.1.22). Catalysed by asparaginyl-tRNA synthetase: NARS1 (121335565), NARS2 (121340960).
L-Asparaginyl-tRNA(Asn) => L-Aspartyl-tRNA(Asn). L-Asparaginyl-tRNA(Asn) + L-Glutamate + Orthophosphate + ADP <=> L-Aspartyl-tRNA(Asn) + L-Glutamine + ATP + H2O (R04212, EC 6.3.5.6). Catalysed by aspartyl-tRNA(Asn)/glutamyl-tRNA(Gln) amidotransferase subunit A: QRSL1 (121341417); aspartyl-tRNA(Asn)/glutamyl-tRNA(Gln) amidotransferase subunit B: GATB (121331419); aspartyl-tRNA(Asn)/glutamyl-tRNA(Gln) amidotransferase subunit C: GATC (121344532).
L-Cysteine => L-Cysteinyl-tRNA(Cys). ATP + L-Cysteine + tRNA(Cys) <=> AMP + Diphosphate + L-Cysteinyl-tRNA(Cys) (R03650, EC 6.1.1.16). Catalysed by cysteinyl-tRNA synthetase: CARS1 (121341501), CARS2 (121343125).
L-Glutamine => Glutaminyl-tRNA. ATP + L-Glutamine + tRNA(Gln) <=> AMP + Diphosphate + Glutaminyl-tRNA (R03652, EC 6.1.1.18). Catalysed by glutaminyl-tRNA synthetase: QARS1 (121347219).
Glutaminyl-tRNA => L-Glutamyl-tRNA(Gln). Glutaminyl-tRNA + L-Glutamate + Orthophosphate + ADP <=> L-Glutamyl-tRNA(Gln) + L-Glutamine + ATP + H2O (R03905, EC 6.3.5.7). Catalysed by aspartyl-tRNA(Asn)/glutamyl-tRNA(Gln) amidotransferase subunit A: QRSL1; aspartyl-tRNA(Asn)/glutamyl-tRNA(Gln) amidotransferase subunit B: GATB; aspartyl-tRNA(Asn)/glutamyl-tRNA(Gln) amidotransferase subunit C: GATC.
Glycine => Glycyl-tRNA(Gly). ATP + Glycine + tRNA(Gly) <=> AMP + Diphosphate + Glycyl-tRNA(Gly) (R03654, EC 6.1.1.14). Catalysed by glycyl-tRNA synthetase: GARS1 (121338116).
L-Histidine => L-Histidyl-tRNA(His). ATP + L-Histidine + tRNA(His) <=> AMP + Diphosphate + L-Histidyl-tRNA(His) (R03655, EC 6.1.1.21). Catalysed by histidyl-tRNA synthetase: 121332546, HARS1 (121332547).
L-Isoleucine => L-Isoleucyl-tRNA(Ile). ATP + L-Isoleucine + tRNA(Ile) <=> AMP + Diphosphate + L-Isoleucyl-tRNA(Ile) (R03656, EC 6.1.1.5). Catalysed by isoleucyl-tRNA synthetase: IARS2 (121334145), IARS1 (121348237).
L-Leucine => L-Leucyl-tRNA. ATP + L-Leucine + tRNA(Leu) <=> AMP + Diphosphate + L-Leucyl-tRNA (R03657, EC 6.1.1.4). Catalysed by leucyl-tRNA synthetase: LARS1 (121332237), LARS2 (121337668).
L-Lysine => L-Lysyl-tRNA. ATP + L-Lysine + tRNA(Lys) <=> AMP + Diphosphate + L-Lysyl-tRNA (R03658, EC 6.1.1.6). Catalysed by lysyl-tRNA synthetase, class II: KARS1 (121333847).
L-Methionine => L-Methionyl-tRNA. ATP + L-Methionine + tRNA(Met) <=> AMP + Diphosphate + L-Methionyl-tRNA (R03659, EC 6.1.1.10). Catalysed by methionyl-tRNA synthetase: MARS1 (121334273), MARS2 (121346463).
L-Methionyl-tRNA + 10-Formyltetrahydrofolate <=> Tetrahydrofolate + N-Formylmethionyl-tRNA (R03940, EC 2.1.2.9). Catalysed by methionyl-tRNA formyltransferase: MTFMT (121343651).
L-Phenylalanine => L-Phenylalanyl-tRNA(Phe). ATP + L-Phenylalanine + tRNA(Phe) <=> AMP + Diphosphate + L-Phenylalanyl-tRNA(Phe) (R03660, EC 6.1.1.20). Catalysed by phenylalanyl-tRNA synthetase alpha chain: FARSA (121340055), FARS2 (121340420); phenylalanyl-tRNA synthetase beta chain: FARSB (121341097).
L-Proline => L-Prolyl-tRNA(Pro). ATP + L-Proline + tRNA(Pro) <=> AMP + Diphosphate + L-Prolyl-tRNA(Pro) (R03661, EC 6.1.1.15). Catalysed by prolyl-tRNA synthetase: PARS2 (121345193); bifunctional glutamyl/prolyl-tRNA synthetase: EPRS1 (121334144).
L-Serine => L-Seryl-tRNA(Ser). ATP + L-Serine + tRNA(Ser) <=> AMP + Diphosphate + L-Seryl-tRNA(Ser) (R03662, EC 6.1.1.11). Catalysed by seryl-tRNA synthetase: SARS2 (121339780), SARS1 (121345635).
L-Threonine => L-Threonyl-tRNA(Thr). ATP + L-Threonine + tRNA(Thr) <=> AMP + Diphosphate + L-Threonyl-tRNA(Thr) (R03663, EC 6.1.1.3). Catalysed by threonyl-tRNA synthetase: TARS2 (121335610), TARS3 (121343567), TARS1 (121343887).
L-Tryptophan => L-Tryptophanyl-tRNA(Trp). ATP + L-Tryptophan + tRNA(Trp) <=> AMP + Diphosphate + L-Tryptophanyl-tRNA(Trp) (R03664, EC 6.1.1.2). Catalysed by tryptophanyl-tRNA synthetase: WARS1 (121333515), WARS2 (121339341).
L-Aspartate => L-Aspartyl-tRNA(Asp). tRNA(Asp) + L-Aspartate + ATP <=> L-Aspartyl-tRNA(Asp) + Diphosphate + AMP (R05577, EC 6.1.1.12). Catalysed by aspartyl-tRNA synthetase: DARS2 (121344237); aspartyl-tRNA synthetase: DARS1 (121337936).
L-Glutamate => L-Glutamyl-tRNA(Glu). tRNA(Glu) + L-Glutamate + ATP <=> L-Glutamyl-tRNA(Glu) + Diphosphate + AMP (R05578, EC 6.1.1.17). Catalysed by glutamyl-tRNA synthetase: EARS2 (121334423); bifunctional glutamyl/prolyl-tRNA synthetase: EPRS1.
L-Serine => L-Seryl-tRNA(Sec). ATP + L-Serine + tRNA(Sec) <=> AMP + Diphosphate + L-Seryl-tRNA(Sec) (R08218, EC 6.1.1.11). Catalysed by seryl-tRNA synthetase: SARS2, SARS1.
L-Seryl-tRNA(Sec) => O-Phosphoseryl-tRNA(Sec). L-Seryl-tRNA(Sec) + ATP <=> O-Phosphoseryl-tRNA(Sec) + ADP (R08223, EC 2.7.1.164). Catalysed by O-phosphoseryl-tRNA(Sec) kinase: PSTK (121341686).
O-Phosphoseryl-tRNA(Sec) => L-Selenocysteinyl-tRNA(Sec). O-Phosphoseryl-tRNA(Sec) + Selenophosphoric acid + H2O <=> L-Selenocysteinyl-tRNA(Sec) + 2 Orthophosphate (R08224, EC 2.9.1.2). Catalysed by O-phospho-L-seryl-tRNASec:L-selenocysteinyl-tRNA synthase: SEPSECS (121335209).

The pathway described above: Aminoacyl-tRNA biosynthesis - Onychostruthus taczanowskii (white-rumped snowfinch)
KEGG pathway otc00970
Class: Genetic Information Processing > Translation
